A KEGG organism pathway
Organism: Macrococcus brunensis (Prokaryotes > Bacteria > Bacilli > Macrococcus)
Genes are placed on KEGG's reference pathway by orthology. The organism may not use every step.

Reaction sequence 1:
(1) Acetyl-CoA + Oxaloacetate <=> Citrate. Citrate + CoA <=> Acetyl-CoA + H2O + Oxaloacetate (R00351, EC 2.3.3.1). Catalysed by citrate synthase: MGG13_07840.
(2) Citrate <=> Isocitrate. Citrate <=> cis-Aconitate + H2O (R01325, EC 4.2.1.3). Catalysed by aconitate hydratase: acnA (MGG13_05955). Then: Isocitrate <=> cis-Aconitate + H2O (R01900, EC 4.2.1.3). Catalysed by aconitate hydratase: acnA. Alternatively: Citrate <=> Isocitrate (R01324, EC 4.2.1.3). Catalysed by aconitate hydratase: acnA.
(3) Isocitrate => 2-Oxoglutarate. Isocitrate + NADP+ <=> Oxalosuccinate + NADPH + H+ (R01899, EC 1.1.1.42). Catalysed by isocitrate dehydrogenase: icd (MGG13_07835). Then: Oxalosuccinate <=> 2-Oxoglutarate + CO2 (R00268, EC 1.1.1.42). Catalysed by isocitrate dehydrogenase: icd. Alternatively: Isocitrate + NADP+ <=> 2-Oxoglutarate + CO2 + NADPH + H+ (R00267, EC 1.1.1.42). Catalysed by isocitrate dehydrogenase: icd.
(4) 2-Oxoglutarate + Enzyme N6-(lipoyl)lysine => [Dihydrolipoyllysine-residue succinyltransferase] S-succinyldihydrolipoyllysine. 2-Oxoglutarate + Thiamin diphosphate <=> 3-Carboxy-1-hydroxypropyl-ThPP + CO2 (R00621, EC 1.2.4.2). Catalysed by 2-oxoglutarate dehydrogenase E1 component: MGG13_06170. Then: 3-Carboxy-1-hydroxypropyl-ThPP + Enzyme N6-(lipoyl)lysine <=> [Dihydrolipoyllysine-residue succinyltransferase] S-succinyldihydrolipoyllysine + Thiamin diphosphate (R03316, EC 1.2.4.2). Catalysed by 2-oxoglutarate dehydrogenase E1 component: MGG13_06170. Alternatively: 2-Oxoglutarate + Enzyme N6-(lipoyl)lysine <=> [Dihydrolipoyllysine-residue succinyltransferase] S-succinyldihydrolipoyllysine + CO2 (R01700, EC 1.2.4.2). Catalysed by 2-oxoglutarate dehydrogenase E1 component: MGG13_06170.
(5) [Dihydrolipoyllysine-residue succinyltransferase] S-succinyldihydrolipoyllysine <=> Succinyl-CoA + Enzyme N6-(dihydrolipoyl)lysine. Succinyl-CoA + Enzyme N6-(dihydrolipoyl)lysine <=> CoA + [Dihydrolipoyllysine-residue succinyltransferase] S-succinyldihydrolipoyllysine (R02570, EC 2.3.1.61). Catalysed by 2-oxoglutarate dehydrogenase E2 component (dihydrolipoamide succinyltransferase): odhB (MGG13_06165).
(6) Enzyme N6-(dihydrolipoyl)lysine <=> Enzyme N6-(lipoyl)lysine. Enzyme N6-(dihydrolipoyl)lysine + NAD+ <=> Enzyme N6-(lipoyl)lysine + NADH + H+ (R07618, EC 1.8.1.4). Catalysed by dihydrolipoyl dehydrogenase: lpdA (MGG13_00390), lpdA (MGG13_04320).
  Alternative to steps 4-5: 2-Oxoglutarate <=> Succinyl-CoA. 2 Reduced ferredoxin + Succinyl-CoA + CO2 + 2 H+ <=> 2 Oxidized ferredoxin + 2-Oxoglutarate + CoA (R01197, EC 1.2.7.11, 1.2.7.3). Catalysed by 2-oxoglutarate/2-oxoacid ferredoxin oxidoreductase subunit alpha: MGG13_05365; 2-oxoglutarate/2-oxoacid ferredoxin oxidoreductase subunit beta: MGG13_05370.
(7) Succinyl-CoA <=> Succinate. ATP + Succinate + CoA <=> ADP + Orthophosphate + Succinyl-CoA (R00405, EC 6.2.1.5). Catalysed by succinyl-CoA synthetase alpha subunit: sucD (MGG13_05095); succinyl-CoA synthetase beta subunit: sucC (MGG13_05090).
(8) Succinate <=> Fumarate. Quinone + Succinate <=> Hydroquinone + Fumarate (R02164, EC 1.3.5.1). Catalysed by succinate dehydrogenase flavoprotein subunit: sdhA (MGG13_07595); succinate dehydrogenase iron-sulfur subunit: sdhB (MGG13_07590); succinate dehydrogenase cytochrome b subunit: MGG13_07600.
(9) Fumarate <=> (S)-Malate. (S)-Malate <=> Fumarate + H2O (R01082, EC 4.2.1.2). Catalysed by fumarate hydratase, class II: fumC (MGG13_08710).
(10) (S)-Malate => Oxaloacetate. (S)-Malate + Quinone <=> Oxaloacetate + Hydroquinone (R00361, EC 1.1.5.4). Catalysed by malate dehydrogenase (quinone): mqo (MGG13_02585).

Reaction sequence 2:
(1) Pyruvate + Thiamin diphosphate => 2-(alpha-Hydroxyethyl)thiamine diphosphate. Pyruvate + Thiamin diphosphate <=> 2-(alpha-Hydroxyethyl)thiamine diphosphate + CO2 (R00014, EC 1.2.4.1). Catalysed by pyruvate dehydrogenase E1 component subunit alpha: pdhA (MGG13_04305); pyruvate dehydrogenase E1 component subunit beta: MGG13_04310.
(2) 2-(alpha-Hydroxyethyl)thiamine diphosphate + Enzyme N6-(lipoyl)lysine <=> [Dihydrolipoyllysine-residue acetyltransferase] S-acetyldihydrolipoyllysine + Thiamin diphosphate (R03270, EC 1.2.4.1). Catalysed by pyruvate dehydrogenase E1 component subunit alpha: pdhA; pyruvate dehydrogenase E1 component subunit beta: MGG13_04310.
(3) [Dihydrolipoyllysine-residue acetyltransferase] S-acetyldihydrolipoyllysine <=> Acetyl-CoA + Enzyme N6-(dihydrolipoyl)lysine. Acetyl-CoA + Enzyme N6-(dihydrolipoyl)lysine <=> CoA + [Dihydrolipoyllysine-residue acetyltransferase] S-acetyldihydrolipoyllysine (R02569, EC 2.3.1.12). Catalysed by pyruvate dehydrogenase E2 component (dihydrolipoyllysine-residue acetyltransferase): MGG13_04315.
  Alternative to steps 1-3: Pyruvate => Acetyl-CoA. Pyruvate + CoA + NAD+ <=> Acetyl-CoA + CO2 + NADH + H+ (R00209, EC 1.2.1.104). Catalysed by pyruvate dehydrogenase E1 component subunit alpha: pdhA; pyruvate dehydrogenase E1 component subunit beta: MGG13_04310; dihydrolipoyl dehydrogenase: lpdA; pyruvate dehydrogenase E2 component (dihydrolipoyllysine-residue acetyltransferase): MGG13_04315. Alternatively: 2 Reduced ferredoxin + Acetyl-CoA + CO2 + 2 H+ <=> 2 Oxidized ferredoxin + Pyruvate + CoA (R01196, EC 1.2.7.11). Catalysed by 2-oxoglutarate/2-oxoacid ferredoxin oxidoreductase subunit alpha: MGG13_05365; 2-oxoglutarate/2-oxoacid ferredoxin oxidoreductase subunit beta: MGG13_05370.
(4) Enzyme N6-(dihydrolipoyl)lysine <=> Enzyme N6-(lipoyl)lysine. Reaction R07618 (lpdA), as in step 6 of reaction sequence 1.

Further reactions:
  Oxaloacetate => Phosphoenolpyruvate. ATP + Oxaloacetate <=> ADP + Phosphoenolpyruvate + CO2 (R00341, EC 4.1.1.49). Catalysed by phosphoenolpyruvate carboxykinase (ATP): pckA (MGG13_08415).
  Pyruvate => Oxaloacetate. ATP + Pyruvate + HCO3- <=> ADP + Orthophosphate + Oxaloacetate (R00344, EC 6.4.1.1). Catalysed by pyruvate carboxylase: MGG13_04410.

This pathway is Citrate cycle (TCA cycle) - Macrococcus brunensis.
KEGG pathway mbru00020
Class: Metabolism > Carbohydrate metabolism

Modules complete in this genome:
  Citrate cycle, first carbon oxidation, oxaloacetate => 2-oxoglutarate (M00010)
  Citrate cycle, second carbon oxidation, 2-oxoglutarate => oxaloacetate (M00011)
  Gluconeogenesis, oxaloacetate => fructose-6P (M00003)
  Citrate cycle (TCA cycle, Krebs cycle) (M00009)
  Pyruvate oxidation, pyruvate => acetyl-CoA (M00307)
